Organism: Candidatus Nitrosarchaeum limnium BG20. Proteins placed by automatic annotation (unreviewed entries).

Sub-pathway: biotin from 7,8-diaminononanoate
Step 2 of 2: biotin synthase (EC 2.8.1.6). Genes: bioB (BG20_I1585, S2EP57)
  (4R,5S)-dethiobiotin + (sulfur carrier)-SH + 2 reduced [2Fe-2S]-[ferredoxin] + 2 S-adenosyl-L-methionine = (sulfur carrier)-H + biotin + 2 5'-deoxyadenosine + 2 L-methionine + 2 oxidized [2Fe-2S]-[ferredoxin] [RHEA:22060]

Not placed at a step:
Other members. Genes: BG20_I1578 (S2EHN7), BG20_I1579 (S2EP52)

Pathway: biotin biosynthesis (cofactor biosynthesis) in Candidatus Nitrosarchaeum limnium BG20.
